One subsystem of Path2Models BMID000000141055, a genome-scale metabolic model of Glycine max: 19 reactions and 55 genes.
The model assigns no subsystems; reactions are grouped by the KEGG pathway of their KEGG reaction, so a group may be only a fragment of its pathway. Arrows are two-way because the pipeline did not curate directions.

1. 2,5-dioxopentanoate:NADP+ 5-oxidoreductase, EC 1.2.1.-, 1.2.1.26, 1.2.1.3
   H2O + NADP(+) + 2,5-dioxopentanoate <=> 2 H(+) + 2-oxoglutarate + NADPH  (intracellular)
   Genes: ALDH3H4 or ALDH2B2 or ALDH3H2 or ALDH3J1 or ALDH2B1 or ALDH2B7 or ALDH3J3 or ALDH3I1 or ALDH3F2 or ALDH3F1 or ALDH2B4 or ALDH2B5 or ALDH3H3 or ALDH3J2

2. GDP-mannose 3,5-epimerase, EC 5.1.3.18
   GDP-alpha-D-mannose <=> GDP-beta-L-galactose  (intracellular)
   Genes: GME1 or LOC100780764 or LOC100797618 or LOC100806498

3. R07678, EC 2.7.7.69
   H(+) + GDP-beta-L-galactose + phosphate <=> H(+) + GDP(2-) + L-galactose 1-phosphate(2-)  (intracellular)
   Genes: LOC100785588 or LOC100800738 or LOC100803717 or LOC100806541

4. R07674, EC 3.1.3.-
   H2O + L-galactose 1-phosphate(2-) <=> L-galactopyranose + phosphate  (intracellular)
   Genes: LOC100790820 or LOC100799849 or LOC100817591

5. L-galactose:NAD+ 1-oxidoreductase, EC 1.1.1.122, 1.1.1.316
   H(+) + NADH(2-) + L-galactono-1,4-lactone <=> L-galactopyranose + NAD(+)  (intracellular)
   Genes: LOC100809400

6. UDP-glucose:NAD+ 6-oxidoreductase, EC 1.1.1.22
   H2O + UDP-D-glucose(2-) + 2 NAD(+) <=> 3 H(+) + 2 NADH(2-) + UDP-alpha-D-glucuronate(3-)  (intracellular)
   Genes: LOC100799142 or LOC100803962 or LOC100810907 or LOC100820448 or UGD1

7. NADH:monodehydroascorbate oxidoreductase, EC 1.6.5.4
   H(+) + NADH(2-) + 2 ascorbate <=> 2 ascorbate + NAD(+)  (intracellular)
   Genes: LOC100301881 or LOC100500084 or LOC100787700 or LOC100816879 or LOC100819919

8. R07679, EC 1.3.2.3
   2 H(+) + L-dehydroascorbate + 2 ferrocytochrome c <=> ascorbate + 2 ferricytochrome c  (intracellular)
   Genes: LOC100793515

9. L-Galactono-1,4-lactone:ferricytochrome-c oxidoreductase, EC 1.3.2.3
   2 H(+) + ascorbate + 2 ferrocytochrome c <=> L-galactono-1,4-lactone + 2 ferricytochrome c  (intracellular)
   Genes: LOC100793515

10. L-Galactono-1,4-lactone:oxygen 3-oxidoreductase, EC 1.3.3.12
   H(+) + ascorbate + hydrogen peroxide <=> L-galactono-1,4-lactone + dioxygen  (intracellular)
   Genes: LOC100793515

11. myo-Inositol:oxygen oxidoreductase, EC 1.13.99.1
   H(+) + H2O + D-glucopyranuronate <=> myo-inositol + dioxygen  (intracellular)
   Genes: LOC100777649 or LOC100788665 or LOC100809388

12. L-ascorbate:oxygen oxidoreductase, EC 1.10.3.3
   2 H2O + 2 L-dehydroascorbate <=> 2 ascorbate + dioxygen  (intracellular)
   Genes: LOC100776011 or LOC100808812 or AO

13. L-ascorbate:hydrogen-peroxide oxidoreductase, EC 1.11.1.11, 1.11.1.7
   2 H2O + L-dehydroascorbate <=> ascorbate + hydrogen peroxide  (intracellular)
   Genes: LOC100170727 or LOC100170737 or LOC100784258 or LOC100792735 or LOC100795192 or LOC100799504 or LOC100802238 or APX1 or APX2

14. glutathione:dehydroascorbate oxidoreductase, EC 1.8.5.1
   ascorbate + glutathione disulfide(2-) <=> L-dehydroascorbate + 2 glutathione  (intracellular)
   Genes: LOC100776011 or LOC100808812 or AO

15. D-Glucuronolactone:NAD+ oxidoreductase, EC 1.2.1.3
   3 H(+) + NADH(2-) + D-glucarate <=> D-glucurono-6,3-lactone + 2 H2O + NAD(+)  (intracellular)
   Genes: ALDH3H4 or ALDH2B2 or ALDH3H2 or ALDH3J1 or ALDH2B1 or ALDH2B7 or ALDH3J3 or ALDH3I1 or ALDH3F2 or ALDH3F1 or ALDH7B2 or ALDH2B4 or ALDH2B5 or ALDH3H3 or ALDH3J2

16. UTP:1-phospho-alpha-D-glucuronate uridylyltransferase, EC 2.7.7.44, 2.7.7.64
   H(+) + diphosphate(3-) + UDP-alpha-D-glucuronate(3-) <=> H(+) + 1-phosphonato-alpha-D-glucuronate(3-) + UTP (3-)  (intracellular)
   Genes: USP1

17. ATP:D-glucuronate 1-phosphotransferase, EC 2.7.1.43
   H(+) + 1-phosphonato-alpha-D-glucuronate(3-) + ADP <=> D-glucopyranuronate + ATP  (intracellular)
   Genes: LOC100793412

18. R07673, EC 5.1.3.-
   GDP-beta-L-galactose <=> GDP-L-gulose  (intracellular)
   Genes: GME1 or LOC100780764 or LOC100797618 or LOC100806498

19. R07672, EC 5.1.3.-, 5.1.3.18
   GDP-alpha-D-mannose <=> GDP-L-gulose  (intracellular)
   Genes: GME1 or LOC100780764 or LOC100797618 or LOC100806498

Subsystem: Ascorbate and aldarate metabolism